GMP biosynthesis in Nitrobacter vulgaris

Class: Purine metabolism. Proteins placed by automatic annotation (unreviewed entries).

Sub-pathway: GMP from XMP (L-Gln route)
Step 1 of 1: GMP synthase (glutamine-hydrolyzing) (EC 6.3.5.2). Genes: guaA (B2M20_11295, A0A1V4HYK7)
  XMP + L-glutamine + ATP + H2O = GMP + L-glutamate + AMP + diphosphate + 2 H(+) [RHEA:11680]
